# Valine, leucine and isoleucine biosynthesis - Aquirufa antheringensis
KEGG pathway aanh00290
Organism: Aquirufa antheringensis (Prokaryotes > Bacteria > Bacteroidota > Aquirufa)
Projected from a reference pathway through KEGG orthologs, so not all of it need apply to this organism.
Class: Metabolism > Amino acid metabolism

Valine/isoleucine biosynthesis, pyruvate => valine / 2-oxobutanoate => isoleucine (module M00019, complete in this genome)
(1) Pyruvate => (S)-2-Acetolactate. (S)-2-Acetolactate + CO2 <=> 2 Pyruvate (R00226, EC 2.2.1.6). Catalysed by acetolactate synthase I/II/III large subunit: ilvB (G9X63_07655); acetolactate synthase I/III small subunit: ilvN (G9X63_07660).
(2) (S)-2-Acetolactate <=> 3-Hydroxy-3-methyl-2-oxobutanoic acid (R05071, EC 1.1.1.86). Catalysed by ketol-acid reductoisomerase: ilvC (G9X63_07665).
(3) 3-Hydroxy-3-methyl-2-oxobutanoic acid <=> (R)-2,3-Dihydroxy-3-methylbutanoate. (R)-2,3-Dihydroxy-3-methylbutanoate + NADP+ <=> 3-Hydroxy-3-methyl-2-oxobutanoic acid + NADPH + H+ (R04440, EC 1.1.1.86). Catalysed by ketol-acid reductoisomerase: ilvC.
- Alternative to steps 2-3: (S)-2-Acetolactate => (R)-2,3-Dihydroxy-3-methylbutanoate. (R)-2,3-Dihydroxy-3-methylbutanoate + NADP+ <=> (S)-2-Acetolactate + NADPH + H+ (R04439, EC 1.1.1.86). Catalysed by ketol-acid reductoisomerase: ilvC.
(4) (R)-2,3-Dihydroxy-3-methylbutanoate => 3-Methyl-2-oxobutanoic acid. (R)-2,3-Dihydroxy-3-methylbutanoate <=> 3-Methyl-2-oxobutanoic acid + H2O (R04441, EC 4.2.1.9). Catalysed by dihydroxy-acid dehydratase: ilvD (G9X63_07650).
(5) 3-Methyl-2-oxobutanoic acid => L-Valine. L-Valine + 2-Oxoglutarate <=> 3-Methyl-2-oxobutanoic acid + L-Glutamate (R01214, EC 2.6.1.42). Catalysed by branched-chain amino acid aminotransferase: G9X63_00940.
(6) New starting compound: 2-Oxobutanoate => (S)-2-Aceto-2-hydroxybutanoate. Pyruvate + 2-Oxobutanoate <=> (S)-2-Aceto-2-hydroxybutanoate + CO2 (R08648, EC 2.2.1.6). Catalysed by acetolactate synthase I/II/III large subunit: ilvB; acetolactate synthase I/III small subunit: ilvN.
(7) (S)-2-Aceto-2-hydroxybutanoate <=> (R)-3-Hydroxy-3-methyl-2-oxopentanoate (R05069, EC 1.1.1.86). Catalysed by ketol-acid reductoisomerase: ilvC.
(8) (R)-3-Hydroxy-3-methyl-2-oxopentanoate <=> (R)-2,3-Dihydroxy-3-methylpentanoate. (R)-2,3-Dihydroxy-3-methylpentanoate + NADP+ <=> (R)-3-Hydroxy-3-methyl-2-oxopentanoate + NADPH + H+ (R05068, EC 1.1.1.86). Catalysed by ketol-acid reductoisomerase: ilvC.
(9) (R)-2,3-Dihydroxy-3-methylpentanoate => (S)-3-Methyl-2-oxopentanoic acid. (R)-2,3-Dihydroxy-3-methylpentanoate <=> (S)-3-Methyl-2-oxopentanoic acid + H2O (R05070, EC 4.2.1.9). Catalysed by dihydroxy-acid dehydratase: ilvD.
(10) (S)-3-Methyl-2-oxopentanoic acid => L-Isoleucine. L-Isoleucine + 2-Oxoglutarate <=> (S)-3-Methyl-2-oxopentanoic acid + L-Glutamate (R02199, EC 2.6.1.42). Catalysed by branched-chain amino acid aminotransferase: G9X63_00940.

Isoleucine biosynthesis, pyruvate => 2-oxobutanoate (module M00535, complete in this genome)
(1) Pyruvate => (R)-2-Methylmalate. Acetyl-CoA + Pyruvate + H2O <=> (R)-2-Methylmalate + CoA (R07399, EC 2.3.3.21). Catalysed by (R)-citramalate synthase: G9X63_10830.
(2) (R)-2-Methylmalate => 2-Methylmaleate. (R)-2-Methylmalate <=> 2-Methylmaleate + H2O (R03896, EC 4.2.1.35). Catalysed by 3-isopropylmalate/(R)-2-methylmalate dehydratase large subunit: leuC (G9X63_10840); 3-isopropylmalate/(R)-2-methylmalate dehydratase small subunit: leuD (G9X63_10835).
(3) 2-Methylmaleate => D-erythro-3-Methylmalate. 2-Methylmaleate + H2O <=> D-erythro-3-Methylmalate (R03898, EC 4.2.1.35). Catalysed by 3-isopropylmalate/(R)-2-methylmalate dehydratase large subunit: leuC; 3-isopropylmalate/(R)-2-methylmalate dehydratase small subunit: leuD.
(4) D-erythro-3-Methylmalate => 2-Oxobutanoate. 2-Oxobutanoate + CO2 + NADH + H+ <=> D-erythro-3-Methylmalate + NAD+ (R00994, EC 1.1.1.85). Catalysed by 3-isopropylmalate dehydrogenase: leuB (G9X63_10825).

Leucine biosynthesis, 2-oxoisovalerate => 2-oxoisocaproate (module M00432, complete in this genome)
(1) 3-Methyl-2-oxobutanoic acid + Acetyl-CoA => alpha-Isopropylmalate. alpha-Isopropylmalate + CoA <=> Acetyl-CoA + 3-Methyl-2-oxobutanoic acid + H2O (R01213, EC 2.3.3.13). Catalysed by 2-isopropylmalate synthase: G9X63_07675.
(2) alpha-Isopropylmalate <=> (2R,3S)-3-Isopropylmalate. alpha-Isopropylmalate <=> 2-Isopropylmaleate + H2O (R03968, EC 4.2.1.33). Catalysed by 3-isopropylmalate/(R)-2-methylmalate dehydratase large subunit: leuC; 3-isopropylmalate/(R)-2-methylmalate dehydratase small subunit: leuD. Then: (2R,3S)-3-Isopropylmalate <=> 2-Isopropylmaleate + H2O (R04001, EC 4.2.1.33). Catalysed by 3-isopropylmalate/(R)-2-methylmalate dehydratase large subunit: leuC; 3-isopropylmalate/(R)-2-methylmalate dehydratase small subunit: leuD.
(3) (2R,3S)-3-Isopropylmalate => 4-Methyl-2-oxopentanoate. (2R,3S)-3-Isopropylmalate + NAD+ <=> (2S)-2-Isopropyl-3-oxosuccinate + NADH + H+ (R04426, EC 1.1.1.85). Catalysed by 3-isopropylmalate dehydrogenase: leuB. Then: 4-Methyl-2-oxopentanoate + CO2 <=> (2S)-2-Isopropyl-3-oxosuccinate (R01652). Non-enzymatic.

Further reactions
- L-Threonine => 2-Oxobutanoate. L-Threonine <=> 2-Oxobutanoate + Ammonia (R00996, EC 4.3.1.19). Catalysed by threonine dehydratase: ilvA (G9X63_07670).
- 3-Methyl-2-oxobutanoic acid <=> L-Valine. L-Valine + Pyruvate <=> 3-Methyl-2-oxobutanoic acid + L-Alanine (R01215, EC 2.6.1.66). Catalysed by alanine-synthesizing transaminase: G9X63_10385.
- L-Leucine <=> 4-Methyl-2-oxopentanoate. L-Leucine + 2-Oxoglutarate <=> 4-Methyl-2-oxopentanoate + L-Glutamate (R01090, EC 2.6.1.42). Catalysed by branched-chain amino acid aminotransferase: G9X63_00940.

Modules complete in this genome
- Valine/isoleucine biosynthesis, pyruvate => valine / 2-oxobutanoate => isoleucine (M00019)
- Isoleucine biosynthesis, pyruvate => 2-oxobutanoate (M00535)
- Isoleucine biosynthesis, threonine => 2-oxobutanoate => isoleucine (M00570)
- Leucine biosynthesis, 2-oxoisovalerate => 2-oxoisocaproate (M00432)
